A KEGG organism pathway
Organism: Paramacrobiotus metropolitanus (Eukaryotes > Animals > other Ecdysozoa > Tardigrades)
Projected from a reference pathway through KEGG orthologs, so not all of it need apply to this organism.
Only part of this genome's gene assignments is listed here.

Genes
* 129581558: translation initiation factor 2 subunit 1 [K03237]
* 129599762: translation initiation factor 2 subunit 2 [K03238]
* 129594607: translation initiation factor eIF-2B subunit alpha [K03239]
* 129594378: translation initiation factor eIF-2B subunit epsilon [K03240]
* 129602720: translation initiation factor eIF-2B subunit gamma [K03241]
* 129586132: translation initiation factor 2 subunit 3 [K03242]
* 129586209: translation initiation factor eIF-2B subunit delta [K03680]
* 129587525: translation initiation factor eIF-2B subunit beta [K03754]
* 129591179: LOW QUALITY PROTEIN: stress-70 protein, mitochondrial-like [K04043]
* 129591270: stress-70 protein, mitochondrial-like [K04043]
* 129591378: LOW QUALITY PROTEIN: stress-70 protein, mitochondrial-like [K04043]
* 129581863: 60 kDa heat shock protein, mitochondrial-like [K04077; EC 5.6.1.7]
* 129588574: 60 kDa heat shock protein, mitochondrial-like [K04077; EC 5.6.1.7]
* 129582049: heat shock protein HSP 90-alpha-like [K04079]
* 129585097: serine/threonine-protein phosphatase PP1-beta catalytic subunit [K06269; EC 3.1.3.16]
* 129587606: serine/threonine-protein phosphatase alpha-3 isoform-like [K06269; EC 3.1.3.16]
* 129591638: serine/threonine-protein kinase mTOR [K07203; EC 2.7.11.1]
* 129594260: regulatory associated protein of mTOR [K07204]
* 129594173: target of rapamycin complex subunit LST8 [K08266]
* 129602287: gamma-aminobutyric acid receptor-associated protein-like [K08341]
* 129602614: gamma-aminobutyric acid receptor-associated protein-like 2 [K08341]
* 129597571: lon protease homolog, mitochondrial-like [K08675; EC 3.4.21.53]
* 129595058: eukaryotic translation initiation factor 2-alpha kinase 3 [K08860; EC 2.7.11.1]
* 129581544: LOW QUALITY PROTEIN: endoplasmic reticulum chaperone BiP-like [K09490; EC 5.6.1.10]
* 129584233: endoplasmic reticulum chaperone BiP-like [K09490; EC 5.6.1.10]
* 129584260: heat shock protein 70 B2-like [K09490; EC 5.6.1.10]
* 129584329: uncharacterized protein LOC129584329 [K09490; EC 5.6.1.10]
* 129584332: uncharacterized protein LOC129584332 [K09490; EC 5.6.1.10]
* 129587796: heat shock 70 kDa protein C-like [K09490; EC 5.6.1.10]
* 129595654: LOW QUALITY PROTEIN: endoplasmic reticulum chaperone BiP-like [K09490; EC 5.6.1.10]
* 129595827: heat shock 70 kDa protein-like [K09490; EC 5.6.1.10]
* 129598459: heat shock protein 70 A1-like [K09490; EC 5.6.1.10]
* 129598460: heat shock protein 70 B2-like [K09490; EC 5.6.1.10]
* 129601139: eukaryotic translation initiation factor 2-alpha kinase 1 [K16194; EC 2.7.11.1]
* 129584964: eukaryotic translation initiation factor 2-alpha kinase 4 [K16196; EC 2.7.11.1]
* 129599533: DEP domain-containing mTOR-interacting protein [K20402]
* 129589446: TELO2-interacting protein 1 [K20403]
* 129589179: coiled-coil-helix-coiled-coil-helix domain-containing protein 2 [K22758]
* 129590425: metalloendopeptidase OMA1, mitochondrial-like [K23010; EC 3.4.24.-]
* 129593247: metalloendopeptidase OMA1, mitochondrial-like isoform X1 [K23010; EC 3.4.24.-]

This pathway is Integrated stress response (ISR) signaling pathway - Paramacrobiotus metropolitanus.
KEGG pathway pmeo04156
Class: Cellular Processes > Cell growth and death
